L-tryptophan degradation via kynurenine pathway in Actinokineospora cianjurensis

Class: Amino-acid degradation. Proteins placed by automatic annotation (unreviewed entries).

Sub-pathway: L-kynurenine from L-tryptophan
Step 1 of 2: tryptophan 2,3-dioxygenase (EC 1.13.11.11). Genes: kynA (CLV68_5176, A0A421AYA3)
  L-tryptophan + O2 = N-formyl-L-kynurenine [RHEA:24536]
